# Sphingolipid metabolism - Marinomonas arctica
KEGG pathway mard00600
Organism: Marinomonas arctica (Prokaryotes > Bacteria > other Gammaproteobacteria > Marinomonas)
Projected from a reference pathway through KEGG orthologs, so not all of it need apply to this organism.
Class: Metabolism > Lipid metabolism

[Reactions]
- Digalactosylceramide => Galactosylceramide. Digalactosylceramide + H2O <=> Galactosylceramide + D-Galactose (R04019, EC 3.2.1.22). Catalysed by alpha-galactosidase: IBG28_03195; alpha-galactosidase: IBG28_09390.
- Sulfatide => Galactosylceramide. Sulfatide + H2O <=> Galactosylceramide + Sulfate (R04856, EC 3.1.6.1). Catalysed by arylsulfatase: IBG28_06035.
- alpha-D-Galactosyl-(1->4)-beta-D-galactosyl-(1->4)-beta-D-glucosyl-(1<->1)-ceramide => Lactosylceramide. alpha-D-Galactosyl-(1->4)-beta-D-galactosyl-(1->4)-beta-D-glucosyl-(1<->1)-ceramide + H2O <=> D-Galactose + Lactosylceramide (R03618, EC 3.2.1.22). Catalysed by alpha-galactosidase: IBG28_03195; alpha-galactosidase: IBG28_09390.
